Pathway: Toluene degradation - Jeongeupia sp. HS-3
KEGG pathway jes00623
Organism: Jeongeupia sp. HS-3 (Prokaryotes > Bacteria > Betaproteobacteria > Jeongeupia)
Derived from the reference map by orthology, which does not show that the pathway is active here.
Class: Metabolism > Xenobiotics biodegradation and metabolism

Reactions
3-Chloro-2-methyldienelactone => 3-Chloro-2-methylmaleylacetate. 3-Chloro-2-methyldienelactone + H2O <=> 3-Chloro-2-methylmaleylacetate (R09220, EC 3.1.1.45). Catalysed by carboxymethylenebutenolidase: JHS3_12800, JHS3_25730.
2-Chloro-5-methyl-cis-dienelactone => 2-Chloro-5-methylmaleylacetate. 2-Chloro-5-methyl-cis-dienelactone + H2O <=> 2-Chloro-5-methylmaleylacetate (R09222, EC 3.1.1.45). Catalysed by carboxymethylenebutenolidase: JHS3_12800, JHS3_25730.
